Path2Models BMID000000140718: One carbon pool by folate
Organism: Acidovorax citrulli (strain AAC00-1)
25 reactions and 25 genes.
The model assigns no subsystems; reactions are grouped by the KEGG pathway of their KEGG reaction, so a group may be only a fragment of its pathway. Arrows are two-way because the pipeline did not curate directions.

1. 5,10-Methylenetetrahydrofolate:dUMP C-methyltransferase, EC 2.1.1.45
   (6R)-5,10-methylenetetrahydrofolate + dUMP <=> dTMP + dihydrofolate(2-)  (intracellular)
   Genes: Aave_1450 or MetaCyc_GI5W_1460_MONOMER

2. 5,6,7,8-tetrahydrofolate:NAD+ oxidoreductase, EC 1.5.1.3
   H(+) + NADH(2-) + dihydrofolate(2-) <=> (6S)-5,6,7,8-tetrahydrofolate + NAD(+)  (intracellular)
   Genes: Aave_1448

3. dihydrofolate:NAD+ oxidoreductase, EC 1.5.1.3
   H(+) + NADH(2-) + folate <=> dihydrofolate(2-) + NAD(+)  (intracellular)
   Genes: Aave_1448

4. 5,6,7,8-tetrahydrofolate:NADP+ oxidoreductase, EC 1.5.1.3
   H(+) + dihydrofolate(2-) + NADPH <=> NADP(+) + (6S)-5,6,7,8-tetrahydrofolate  (intracellular)
   Genes: Aave_1448 or MetaCyc_GI5W_1458_MONOMER

5. dihydrofolate:NADP+ oxidoreductase, EC 1.5.1.3
   H(+) + NADPH + folate <=> dihydrofolate(2-) + NADP(+)  (intracellular)
   Genes: Aave_1448

6. 5-methyltetrahydrofolate:NADP+ oxidoreductase, EC 1.5.1.20, 1.7.99.5
   H(+) + (6R)-5,10-methylenetetrahydrofolate + NADPH <=> 5-methyltetrahydrofolate(2-) + NADP(+)  (intracellular)
   Genes: Aave_4058

7. 5-Methyltetrahydrofolate:L-homocysteine S-methyltransferase, EC 2.1.1.13, 2.1.1.14
   L-methionine zwitterion + (6S)-5,6,7,8-tetrahydrofolate <=> homocysteine zwitterion + 5-methyltetrahydrofolate(2-)  (intracellular)
   Genes: Aave_0174 or Aave_0214 or Aave_2779 or MetaCyc_GI5W_174_MONOMER or MetaCyc_GI5W_214_MONOMER

8. 5-methyltetrahydrofolate:NAD+ oxidoreductase, EC 1.5.1.20
   H(+) + NADH(2-) + (6R)-5,10-methylenetetrahydrofolate <=> 5-methyltetrahydrofolate(2-) + NAD(+)  (intracellular)
   Genes: Aave_4058 or MetaCyc_GI5W_4105_MONOMER

9. 5-methyltetrahydrofolate:ferredoxin oxidoreductase, EC 1.5.7.1
   2 H(+) + 2 reduced ferredoxin + (6R)-5,10-methylenetetrahydrofolate <=> 2 oxidized ferredoxin + 5-methyltetrahydrofolate(2-)  (intracellular)
   Genes: Aave_4058

10. Trimethylsulfonium:tetrahydrofolate N-methyltransferase, EC 2.1.1.19
   H(+) + 5-methyltetrahydrofolate(2-) + dimethyl sulfide <=> trimethylsulfonium + (6S)-5,6,7,8-tetrahydrofolate  (intracellular)

11. 10-Formyltetrahydrofolate:5'-phosphoribosylglycinamide formyltransferase, EC 2.1.2.2
   H(+) + N(2)-formyl-N(1)-(5-phospho-D-ribosyl)glycinamide(2-) + (6S)-5,6,7,8-tetrahydrofolate <=> 10-formyltetrahydrofolate(2-) + N(1)-(5-phospho-D-ribosyl)glycinamide(1-)  (intracellular)
   Genes: Aave_3437 or Aave_4258 or Aave_0896 or MetaCyc_GI5W_3477_MONOMER

12. 10-Formyltetrahydrofolate:5'-phosphoribosyl-5-amino-4-imidazolecarboxamide formyltransferase, EC 2.1.2.3
   10-formyltetrahydrofolate(2-) + 5-amino-1-(5-phospho-D-ribosyl)imidazole-4-carboxamide(2-) <=> 5-formamido-1-(5-phospho-D-ribosyl)imidazole-4-carboxamide(2-) + (6S)-5,6,7,8-tetrahydrofolate  (intracellular)
   Genes: Aave_0896 or Aave_3437 or Aave_4258 or MetaCyc_GI5W_900_MONOMER

13. 5,10-Methylenetetrahydrofolate:glycine hydroxymethyltransferase, EC 2.1.2.1
   (6R)-5,10-methylenetetrahydrofolate + H2O + glycine <=> L-serine + (6S)-5,6,7,8-tetrahydrofolate  (intracellular)
   Genes: Aave_2992 or Aave_3145 or MetaCyc_GI5W_4281_MONOMER or MetaCyc_GI5W_3028_MONOMER

14. S-aminomethyldihydrolipoylprotein:(6S)-tetrahydrofolate aminomethyltransferase (ammonia-forming), EC 2.1.2.10
   NH4(+) + dihydrolipoylprotein + (6R)-5,10-methylenetetrahydrofolate <=> (6S)-5,6,7,8-tetrahydrofolate + S(8)-aminomethyldihydrolipoylprotein  (intracellular)
   Genes: Aave_3145 or Aave_2992

15. 10-Formyltetrahydrofolate amidohydrolase, EC 3.5.1.10
   H2O + 10-formyltetrahydrofolate(2-) <=> H(+) + formate + (6S)-5,6,7,8-tetrahydrofolate  (intracellular)
   Genes: Aave_0648 or MetaCyc_GI5W_650_MONOMER

16. Formate:tetrahydrofolate ligase (ADP-forming), EC 3.5.4.9, 6.3.4.3
   ATP + formate + (6S)-5,6,7,8-tetrahydrofolate <=> 10-formyltetrahydrofolate(2-) + ADP + phosphate  (intracellular)
   Genes: Aave_0896 or Aave_3437 or Aave_4258 or MetaCyc_GI5W_2490_MONOMER

17. 5,10-Methenyltetrahydrofolate 5-hydrolase (decyclizing), EC 3.5.4.9, 6.3.4.3
   H2O + (6R)-5,10-methenyltetrahydrofolate <=> H(+) + 10-formyltetrahydrofolate(2-)  (intracellular)
   Genes: Aave_2459 or MetaCyc_GI5W_2490_MONOMER

18. 10-Formyltetrahydrofolate:L-methionyl-tRNA N-formyltransferase, EC 2.1.2.9
   (6S)-5,6,7,8-tetrahydrofolate + N-formylmethionyl-tRNA(fMet) <=> 10-formyltetrahydrofolate(2-) + Met-tRNA(Met)  (intracellular)
   Genes: Aave_4690

19. R04326, EC 2.1.2.2
   H2O + N(1)-(5-phospho-D-ribosyl)glycinamide(1-) + (6R)-5,10-methenyltetrahydrofolate <=> 2 H(+) + N(2)-formyl-N(1)-(5-phospho-D-ribosyl)glycinamide(2-) + (6S)-5,6,7,8-tetrahydrofolate  (intracellular)
   Genes: Aave_3437 or Aave_4258

20. 5,6,7,8-tetrahydrofolate:NAD+ oxidoreductase, EC 1.5.1.3
   2 H(+) + 2 NADH(2-) + folate <=> (6S)-5,6,7,8-tetrahydrofolate + 2 NAD(+)  (intracellular)
   Genes: Aave_1448

21. 5,10-methylenetetrahydrofolate:NAD+ oxidoreductase, EC 1.5.1.15, 1.5.1.5
   (6R)-5,10-methylenetetrahydrofolate + NAD(+) <=> NADH(2-) + (6R)-5,10-methenyltetrahydrofolate  (intracellular)
   Genes: Aave_2459 or MetaCyc_GI5W_2490_MONOMER

22. 5,10-methylenetetrahydrofolate:NADP+ oxidoreductase, EC 1.5.1.5
   (6R)-5,10-methylenetetrahydrofolate + NADP(+) <=> (6R)-5,10-methenyltetrahydrofolate + NADPH  (intracellular)
   Genes: Aave_2459 or MetaCyc_GI5W_2490_MONOMER

23. S-Aminomethyldihydrolipoylprotein:(6S)-tetrahydrofolate aminomethyltransferase (ammonia-forming), EC 2.1.2.10
   H2O + (6R)-5,10-methenyltetrahydrofolate <=> H(+) + 5-Formyltetrahydrofolate  (intracellular)
   Genes: Aave_3145

24. 5,6,7,8-tetrahydrofolate:NADP+ oxidoreductase, EC 1.5.1.3
   2 H(+) + 2 NADPH + folate <=> 2 NADP(+) + (6S)-5,6,7,8-tetrahydrofolate  (intracellular)
   Genes: Aave_1448

25. 5,10-Methylenetetrahydrofolate:D-alanine 2-hydroxymethyltransferase, EC 2.1.2.7
   D-alanine zwitterion + (6R)-5,10-methylenetetrahydrofolate + H2O <=> 2-methylserine zwitterion + (6S)-5,6,7,8-tetrahydrofolate  (intracellular)
   Genes: Aave_2992 or Aave_3145

Genes: Aave_3437, Aave_4258, Aave_0896, MetaCyc_GI5W_3477_MONOMER, MetaCyc_GI5W_900_MONOMER, Aave_1450, MetaCyc_GI5W_1460_MONOMER, Aave_2992, Aave_3145, MetaCyc_GI5W_4281_MONOMER, MetaCyc_GI5W_3028_MONOMER, Aave_0174, Aave_0214, Aave_2779, MetaCyc_GI5W_174_MONOMER, MetaCyc_GI5W_214_MONOMER, Aave_0648, MetaCyc_GI5W_650_MONOMER, Aave_1448, MetaCyc_GI5W_1458_MONOMER, Aave_4058, MetaCyc_GI5W_4105_MONOMER, Aave_2459, MetaCyc_GI5W_2490_MONOMER, Aave_4690